EMBL GEMs Lampropedia cohaerens CT6: Aromatic Compound degradation
Organism: Lampropedia cohaerens CT6
3 reactions and 2 genes.
The model file names no subsystems; reactions are grouped by the subsystem or pathway that their identifiers have in BiGG, VMH, KEGG or MetaCyc, so a group may be only a fragment of its pathway.

- 4 H+ + Succinyl-CoA + Benzoate ⇌ Succinate + Benzoyl-CoA in the cytosol. Succinyl:benzoate CoA transferase, encoded by WP_046741518.1.
- 4-Hydroxybenzoate + Succinyl-CoA ⇌ Succinate + 4 hydroxybenoyl CoA in the cytosol. Succinyl:4-hydroxybenzoate CoA transferase, encoded by WP_046741518.1.
- H2O + NAD+ + 4-Hydroxybenzaldehyde → 4-Hydroxybenzoate + 2 H+ + NADH in the cytosol. VNDH 2 (EC 1.2.1.64), encoded by WP_046740603.1.

Genes: WP_046741518.1, WP_046740603.1